Organism: Mus musculus (translated from human by orthology)
Evidence: text mining, prediction, high-throughput screens or automatic expansion of pathway diagrams; not curated as such by hand

Text-mined or predicted regulation:
- Hif1a (Hypoxia-inducible factor 1-alpha) regulates transcription of [this gene product] [ARACNe-GTEx, HTRIdb, PAZAR, DoRothEA confidence D; PMID 19828020]
- Transcription factors without a cited paper, each regulates transcription of [this gene product]: Ets1 [ARACNe-GTEx, PAZAR, DoRothEA confidence D]; Fos [ENCODE-proximal, PAZAR, DoRothEA confidence D]; Irf3 [ReMap, DoRothEA confidence D]; Myc [RegNetwork, TRED, DoRothEA confidence D]; Nfya, Nfyb [ENCODE-proximal]; Tfap2c [PAZAR, DoRothEA confidence D]

Target: Recql
Identifier: Q9Z129
Protein name: ATP-dependent DNA helicase Q1